Organism: Nocardioides soli. Proteins placed by automatic annotation (unreviewed entries).

Sub-pathway: dUMP from dCTP
Step 1 of 1: dCTP deaminase (dUMP-forming) (EC 3.5.4.30). Genes: dcd (FHU40_005032, A0A7W4W1E5)
  dCTP + 2 H2O = dUMP + NH4(+) + diphosphate [RHEA:19205]

Sub-pathway: dUMP from dCTP (dUTP route)
Step 2 of 2: dUTP diphosphatase (EC 3.6.1.23). Genes: dut (FHU40_004689, A0A7W4Z4E5)
  dUTP + H2O = dUMP + diphosphate + H(+) [RHEA:10248]

Pathway: dUMP biosynthesis (pyrimidine metabolism) in Nocardioides soli.
